Cholesterol metabolism in Anopheles minimus

Class: Steroid metabolism. Proteins placed by automatic annotation (unreviewed entries).

Member: adrenodoxin-NADP(+) reductase (EC 1.18.1.6). Genes: AMIN011368 (A0A182WLT9)
  2 reduced [adrenodoxin] + NADP(+) + H(+) = 2 oxidized [adrenodoxin] + NADPH [RHEA:42312]
